Glutathione biosynthesis in Methylophilales bacterium MBRS-H7

Class: Sulfur metabolism. Proteins placed by automatic annotation (unreviewed entries).

Sub-pathway: glutathione from L-cysteine and L-glutamate
Step 2 of 2: glutathione synthase (EC 6.3.2.3). Genes: gshB (VI33_04030, A0A0H4IY32)
  gamma-L-glutamyl-L-cysteine + glycine + ATP = glutathione + ADP + phosphate + H(+) [RHEA:13557]
